Pathway: Folate biosynthesis - Sediminibacillus dalangtanensis
KEGG pathway sedd00790
Organism: Sediminibacillus dalangtanensis (Prokaryotes > Bacteria > Bacilli > Sediminibacillus)
The steps and any description are KEGG's general ones. This genome's genes are matched to them by orthology.
Class: Metabolism > Metabolism of cofactors and vitamins

Tetrahydrofolate biosynthesis, GTP => THF (module M00126, complete in this genome):
(1) GTP => Formamidopyrimidine nucleoside triphosphate. GTP + H2O <=> Formamidopyrimidine nucleoside triphosphate (R00428, EC 3.5.4.16). Catalysed by GTP cyclohydrolase IB: ERJ70_09535.
(2) Formamidopyrimidine nucleoside triphosphate => 2,5-Diaminopyrimidine nucleoside triphosphate. Formamidopyrimidine nucleoside triphosphate + H2O <=> 2,5-Diaminopyrimidine nucleoside triphosphate + Formate (R05046, EC 3.5.4.16). Catalysed by GTP cyclohydrolase IB: ERJ70_09535.
(3) 2,5-Diaminopyrimidine nucleoside triphosphate <=> 2,5-Diamino-6-(5'-triphosphoryl-3',4'-trihydroxy-2'-oxopentyl)-amino-4-oxopyrimidine (R05048, EC 3.5.4.16). Catalysed by GTP cyclohydrolase IB: ERJ70_09535.
(4) 2,5-Diamino-6-(5'-triphosphoryl-3',4'-trihydroxy-2'-oxopentyl)-amino-4-oxopyrimidine => 7,8-Dihydroneopterin 3'-triphosphate. 7,8-Dihydroneopterin 3'-triphosphate + H2O <=> 2,5-Diamino-6-(5'-triphosphoryl-3',4'-trihydroxy-2'-oxopentyl)-amino-4-oxopyrimidine (R04639, EC 3.5.4.16). Catalysed by GTP cyclohydrolase IB: ERJ70_09535.
(5) 7,8-Dihydroneopterin 3'-triphosphate => Dihydroneopterin phosphate. Reaction R04638. No gene is listed for this step.
(6) Dihydroneopterin phosphate => 7,8-Dihydroneopterin. Reaction R04621. No gene is listed for this step.
- Alternative to steps 5-6: 7,8-Dihydroneopterin 3'-triphosphate => 7,8-Dihydroneopterin. 7,8-Dihydroneopterin 3'-triphosphate + 3 H2O <=> 7,8-Dihydroneopterin + 3 Orthophosphate (R04620, EC 3.1.3.1). Catalysed by alkaline phosphatase: ERJ70_05215, ERJ70_15460.
(7) 7,8-Dihydroneopterin => 6-(Hydroxymethyl)-7,8-dihydropterin. 7,8-Dihydroneopterin <=> Glycolaldehyde + 6-(Hydroxymethyl)-7,8-dihydropterin (R03504, EC 4.1.2.25). Catalysed by 7,8-dihydroneopterin aldolase/epimerase/oxygenase: folB (ERJ70_19590).
(8) 6-(Hydroxymethyl)-7,8-dihydropterin => 6-Hydroxymethyl-7,8-dihydropterin diphosphate. ATP + 6-(Hydroxymethyl)-7,8-dihydropterin <=> AMP + 6-Hydroxymethyl-7,8-dihydropterin diphosphate (R03503, EC 2.7.6.3). Catalysed by 2-amino-4-hydroxy-6-hydroxymethyldihydropteridine diphosphokinase: folK (ERJ70_19595).
(9) From the product of step 7: 6-(Hydroxymethyl)-7,8-dihydropterin => Dihydropteroate. 6-(Hydroxymethyl)-7,8-dihydropterin + 4-Aminobenzoate <=> Dihydropteroate + H2O (R03066, EC 2.5.1.15). Catalysed by dihydropteroate synthase: folP (ERJ70_19585).
(10) From the product of step 8: 6-Hydroxymethyl-7,8-dihydropterin diphosphate => Dihydropteroate. 6-Hydroxymethyl-7,8-dihydropterin diphosphate + 4-Aminobenzoate <=> Diphosphate + Dihydropteroate (R03067, EC 2.5.1.15). Catalysed by dihydropteroate synthase: folP.
(11) Dihydropteroate => Dihydrofolate. ATP + Dihydropteroate + L-Glutamate <=> ADP + Orthophosphate + Dihydrofolate (R02237, EC 6.3.2.12, 6.3.2.17). Catalysed by dihydrofolate synthase / folylpolyglutamate synthase: ERJ70_12130.
(12) Dihydrofolate <=> Tetrahydrofolate. Tetrahydrofolate + NAD+ <=> Dihydrofolate + NADH + H+ (R00936, EC 1.5.1.3). Catalysed by dihydrofolate reductase: ERJ70_10000. Alternatively: Tetrahydrofolate + NADP+ <=> Dihydrofolate + NADPH + H+ (R00939, EC 1.5.1.3). Catalysed by dihydrofolate reductase: ERJ70_10000.

PreQ1 biosynthesis, GTP => 7-Aminomethyl-7-deazaguanine (module M00988, complete in this genome):
(1) GTP => Formamidopyrimidine nucleoside triphosphate. Reaction R00428 (ERJ70_09535), as in step 1 of module M00126.
(2) Formamidopyrimidine nucleoside triphosphate => 2,5-Diaminopyrimidine nucleoside triphosphate. Reaction R05046 (ERJ70_09535), as in step 2 of module M00126.
(3) 2,5-Diaminopyrimidine nucleoside triphosphate => 2,5-Diamino-6-(5'-triphosphoryl-3',4'-trihydroxy-2'-oxopentyl)-amino-4-oxopyrimidine. Reaction R05048 (ERJ70_09535), as in step 3 of module M00126.
(4) 2,5-Diamino-6-(5'-triphosphoryl-3',4'-trihydroxy-2'-oxopentyl)-amino-4-oxopyrimidine => 7,8-Dihydroneopterin 3'-triphosphate. Reaction R04639 (ERJ70_09535), as in step 4 of module M00126.
(5) 7,8-Dihydroneopterin 3'-triphosphate => 6-Carboxy-5,6,7,8-tetrahydropterin. 7,8-Dihydroneopterin 3'-triphosphate + H2O <=> 6-Carboxy-5,6,7,8-tetrahydropterin + Acetaldehyde + Triphosphate (R09959, EC 4.1.2.50). Catalysed by 6-pyruvoyltetrahydropterin/6-carboxytetrahydropterin synthase: queD (ERJ70_05715).
(6) 6-Carboxy-5,6,7,8-tetrahydropterin => 7-Carboxy-7-carbaguanine. 6-Carboxy-5,6,7,8-tetrahydropterin <=> 7-Carboxy-7-carbaguanine + Ammonia (R10002, EC 4.3.99.3). Catalysed by 7-carboxy-7-deazaguanine synthase: queE (ERJ70_05720).
(7) 7-Carboxy-7-carbaguanine => 7-Cyano-7-carbaguanine. 2 ATP + Ammonia + 7-Carboxy-7-carbaguanine <=> 2 AMP + 2 Diphosphate + 7-Cyano-7-carbaguanine (R09978, EC 6.3.4.20). Catalysed by 7-cyano-7-deazaguanine synthase: queC (ERJ70_05710).
(8) 7-Cyano-7-carbaguanine => 7-Aminomethyl-7-carbaguanine. 7-Aminomethyl-7-carbaguanine + 2 NADP+ <=> 7-Cyano-7-carbaguanine + 2 NADPH + 2 H+ (R07605, EC 1.7.1.13). Catalysed by 7-cyano-7-deazaguanine reductase: queF (ERJ70_06110).

Further reactions:
- GTP => 2,5-Diamino-6-(5-phospho-D-ribosylamino)pyrimidin-4(3H)-one. GTP + 4 H2O <=> Formate + 2,5-Diamino-6-(5-phospho-D-ribosylamino)pyrimidin-4(3H)-one + 2 Orthophosphate (R00425, EC 3.5.4.25). Catalysed by 3,4-dihydroxy 2-butanone 4-phosphate synthase / GTP cyclohydrolase II: ERJ70_01260.
- 7,8-Dihydroneopterin 3'-triphosphate => 6-Pyruvoyltetrahydropterin. 7,8-Dihydroneopterin 3'-triphosphate <=> 6-Pyruvoyltetrahydropterin + Triphosphate (R04286, EC 4.2.3.12). Catalysed by 6-pyruvoyltetrahydropterin/6-carboxytetrahydropterin synthase: queD.
- 7,8-Dihydroneopterin => 7,8-Dihydroxanthopterin. 7,8-Dihydroneopterin + Oxygen <=> 7,8-Dihydroxanthopterin + Formate + Glycolaldehyde (R11037, EC 1.13.11.81). Catalysed by 7,8-dihydroneopterin aldolase/epimerase/oxygenase: folB.
- 7,8-Dihydroneopterin <=> 7,8-Dihydromonapterin (R11073, EC 5.1.99.8). Catalysed by 7,8-dihydroneopterin aldolase/epimerase/oxygenase: folB.
- Dihydrofolate <=> Folate. Dihydrofolate + NAD+ <=> Folate + NADH + H+ (R02235, EC 1.5.1.3). Catalysed by dihydrofolate reductase: ERJ70_10000.
- Folate => Tetrahydrofolate. Tetrahydrofolate + 2 NAD+ <=> Folate + 2 NADH + 2 H+ (R00937, EC 1.5.1.3). Catalysed by dihydrofolate reductase: ERJ70_10000.
- Tetrahydrofolate <=> THF-L-glutamate. ATP + Tetrahydrofolate + L-Glutamate <=> ADP + Orthophosphate + THF-L-glutamate (R00942, EC 6.3.2.17). Catalysed by dihydrofolate synthase / folylpolyglutamate synthase: ERJ70_12130.
- Folate => Tetrahydrofolate. Tetrahydrofolate + 2 NADP+ <=> Folate + 2 NADPH + 2 H+ (R00940, EC 1.5.1.3). Catalysed by dihydrofolate reductase: ERJ70_10000.
- Dihydrofolate <=> Folate. Dihydrofolate + NADP+ <=> Folate + NADPH + H+ (R02236, EC 1.5.1.3). Catalysed by dihydrofolate reductase: ERJ70_10000.
- 7,8-Dihydrobiopterin => Tetrahydrobiopterin. Tetrahydrobiopterin + NADP+ <=> 7,8-Dihydrobiopterin + NADPH + H+ (R11765, EC 1.5.1.3). Catalysed by dihydrofolate reductase: ERJ70_10000.
- Molybdoenzyme molybdenum cofactor => Guanylyl molybdenum cofactor. Molybdoenzyme molybdenum cofactor + GTP <=> Guanylyl molybdenum cofactor + Diphosphate (R11581, EC 2.7.7.77). Catalysed by molybdenum cofactor guanylyltransferase: ERJ70_06175.
- THF-polyglutamate <=> THF-polyglutamate. ATP + THF-polyglutamate(n) + L-Glutamate <=> ADP + Orthophosphate + THF-polyglutamate(n+1) (R04241, EC 6.3.2.17). Catalysed by dihydrofolate synthase / folylpolyglutamate synthase: ERJ70_12130.

Modules complete in this genome:
- Tetrahydrofolate biosynthesis, GTP => THF (M00126)
- PreQ1 biosynthesis, GTP => 7-Aminomethyl-7-deazaguanine (M00988)
